EMBL GEMs Bacillus panaciterrae DSM 19096: Fatty acid synthesis
Organism: Bacillus panaciterrae DSM 19096
3 reactions and 9 genes.
The model file names no subsystems; reactions are grouped by the subsystem or pathway that their identifiers have in BiGG, VMH, KEGG or MetaCyc, so a group may be only a fragment of its pathway.

reaction | equation | compartment | EC | gene rule | PMID
B-ketoacyl synthetase (octadecanoate) | Acetyl-CoA + 23 H+ + 8 Malonyl-CoA + 16 NADPH => 8 CO2 + 9 CoA + 7 H2O + 16 NADP+ + Octadecanoate (n-C18:0) | cytosol | 2.3.1.41 | (WP_028398979.1 and WP_028398980.1 and WP_028400368.1 and WP_028401695.1 and WP_028402572.1 and WP_028402690.1) or (WP_028398979.1 and WP_028398980.1 and WP_028402571.1 and WP_028402572.1 and WP_028402598.1 and WP_028402689.1) | -
B-ketoacyl synthetase (n-C18:1) | Acetyl-CoA + 22 H+ + 8 Malonyl-CoA + 15 NADPH => 8 CO2 + 9 CoA + 7 H2O + 15 NADP+ + Octadecenoate (n-C18:1) | cytosol | - | (WP_028398979.1 and WP_028398980.1 and WP_028400368.1 and WP_028401695.1 and WP_028402572.1 and WP_028402690.1) or (WP_028398979.1 and WP_028398980.1 and WP_028402571.1 and WP_028402572.1 and WP_028402598.1 and WP_028402689.1) | -
B-ketoacyl synthetase (n-C16:1) | Acetyl-CoA + 19 H+ + 7 Malonyl-CoA + 13 NADPH => 7 CO2 + 8 CoA + 6 H2O + Hexadecenoate (n-C16:1) + 13 NADP+ | cytosol | - | (WP_028398979.1 and WP_028398980.1 and WP_028400368.1 and WP_028401695.1 and WP_028402572.1 and WP_028402690.1) or (WP_028398979.1 and WP_028398980.1 and WP_028402571.1 and WP_028402572.1 and WP_028402598.1 and WP_028402689.1) | -